Organism: Arabidopsis thaliana
Source: MapMan bin assignment (PLAZA 5.0)

Transceptor (1):
NRT1.1

Signalling factor (2):
- AT3G60320 (bZIP domain class transcription factor (DUF630 and DUF632))
- AT1G02110 (bZIP domain class transcription factor (DUF630 and DUF632))

Transcriptional repressor (4):
AT1G25550, AT1G68670, AT3G25790, HRS1

Signalling network (4):
NLP7, AT1G64530, CPK30, CDPK1

Transporter (7):
NRT2.5, NRT2.4, NRT2.3, NRT2.6, NRT2:1, NRT2.2, NRT2.7

Regulatory factor (2):
AT4G24715, WR3

MapMan bin: Nutrient uptake > nitrogen assimilation > nitrate uptake system
Identifier: 25.1.2
Parent bin: Nutrient uptake > nitrogen assimilation
Child terms with annotated genes: Nutrient uptake > nitrogen assimilation > nitrate uptake system > nitrate transceptor (NRT1.1) (1); Nutrient uptake > nitrogen assimilation > nitrate uptake system > signalling factor (NRG2) (2); Nutrient uptake > nitrogen assimilation > nitrate uptake system > transcriptional repressor (NIGT) (4); Nutrient uptake > nitrogen assimilation > nitrate uptake system > nitrate-CPK-NLP signalling network (4); Nutrient uptake > nitrogen assimilation > nitrate uptake system > nitrate transporter (NRT2) (7); Nutrient uptake > nitrogen assimilation > nitrate uptake system > regulatory factor (NRT3) (2)
